Organism: Eragrostis curvula
Source: MapMan bin assignment (PLAZA 5.0)

Genes assigned to this bin (2):
- EJB05_50426
- EJB05_32745

MapMan bin: Vesicle trafficking > post-Golgi trafficking > clathrin coated vesicle (CCV) machinery > CCV accessory factor activities > regulatory protein (MTV1)
Identifier: 22.3.1.8.3
Parent bin: Vesicle trafficking > post-Golgi trafficking > clathrin coated vesicle (CCV) machinery > CCV accessory factor activities
